Glycolysis / Gluconeogenesis - Hymenobacter sedentarius
KEGG pathway hyg00010
Organism: Hymenobacter sedentarius (Prokaryotes > Bacteria > Bacteroidota > Hymenobacter)
The steps and any description are KEGG's general ones. This genome's genes are matched to them by orthology.
Class: Metabolism > Carbohydrate metabolism

Glycolysis is the process of converting glucose into pyruvate and generating small amounts of ATP (energy) and NADH (reducing power). It is a central pathway that produces important precursor metabolites: six-carbon compounds of glucose-6P and fructose-6P and three-carbon compounds of glycerone-P, glyceraldehyde-3P, glycerate-3P, phosphoenolpyruvate, and pyruvate. Acetyl-CoA, another important precursor metabolite, is produced by oxidative decarboxylation of pyruvate. When the enzyme genes of this pathway are examined in completely sequenced genomes, the reaction steps of three-carbon compounds from glycerone-P to pyruvate form a conserved core module, which is found in almost all organisms and which sometimes contains operon structures in bacterial genomes. Gluconeogenesis is a synthesis pathway of glucose from noncarbohydrate precursors. It is essentially a reversal of glycolysis with minor variations of alternative paths.

Gluconeogenesis, oxaloacetate => fructose-6P (module M00003, complete in this genome):
(1) Oxaloacetate => Phosphoenolpyruvate. ATP + Oxaloacetate <=> ADP + Phosphoenolpyruvate + CO2 (R00341, EC 4.1.1.49). Catalysed by phosphoenolpyruvate carboxykinase (ATP): AUC43_15100.
(2) Phosphoenolpyruvate <=> 2-Phospho-D-glycerate. 2-Phospho-D-glycerate <=> Phosphoenolpyruvate + H2O (R00658, EC 4.2.1.11). Catalysed by enolase 1/2/3: eno (AUC43_08110).
(3) 2-Phospho-D-glycerate <=> 3-Phospho-D-glycerate (R01518, EC 5.4.2.11, 5.4.2.12). Catalysed by 2,3-bisphosphoglycerate-dependent phosphoglycerate mutase: AUC43_00480; 2,3-bisphosphoglycerate-independent phosphoglycerate mutase: AUC43_03445.
(4) 3-Phospho-D-glycerate <=> 3-Phospho-D-glyceroyl phosphate. ATP + 3-Phospho-D-glycerate <=> ADP + 3-Phospho-D-glyceroyl phosphate (R01512, EC 2.7.2.3). Catalysed by phosphoglycerate kinase: pgk (AUC43_17475).
(5) 3-Phospho-D-glyceroyl phosphate <=> D-Glyceraldehyde 3-phosphate. D-Glyceraldehyde 3-phosphate + Orthophosphate + NAD+ <=> 3-Phospho-D-glyceroyl phosphate + NADH + H+ (R01061, EC 1.2.1.12). Catalysed by glyceraldehyde 3-phosphate dehydrogenase (phosphorylating): AUC43_18285.
(6) D-Glyceraldehyde 3-phosphate <=> Glycerone phosphate (R01015, EC 5.3.1.1). Catalysed by triosephosphate isomerase (TIM): AUC43_02010.
(7) Glycerone phosphate + D-Glyceraldehyde 3-phosphate <=> D-Fructose 1,6-bisphosphate. D-Fructose 1,6-bisphosphate <=> Glycerone phosphate + D-Glyceraldehyde 3-phosphate (R01068, EC 4.1.2.13). Catalysed by fructose-bisphosphate aldolase, class II: AUC43_08885; fructose-bisphosphate aldolase, class I: AUC43_09630.
(8) D-Fructose 1,6-bisphosphate => D-Fructose 6-phosphate. D-Fructose 1,6-bisphosphate + H2O <=> D-Fructose 6-phosphate + Orthophosphate (R00762, EC 3.1.3.11). Catalysed by fructose-1,6-bisphosphatase I: AUC43_01895, AUC43_13265.

Pyruvate oxidation, pyruvate => acetyl-CoA (module M00307, complete in this genome):
(1) Pyruvate + Thiamin diphosphate => 2-(alpha-Hydroxyethyl)thiamine diphosphate. Pyruvate + Thiamin diphosphate <=> 2-(alpha-Hydroxyethyl)thiamine diphosphate + CO2 (R00014, EC 1.2.4.1). Catalysed by pyruvate dehydrogenase E1 component subunit alpha: AUC43_04550; pyruvate dehydrogenase E1 component subunit beta: AUC43_13050.
(2) 2-(alpha-Hydroxyethyl)thiamine diphosphate + Enzyme N6-(lipoyl)lysine <=> [Dihydrolipoyllysine-residue acetyltransferase] S-acetyldihydrolipoyllysine + Thiamin diphosphate (R03270, EC 1.2.4.1). Catalysed by pyruvate dehydrogenase E1 component subunit alpha: AUC43_04550; pyruvate dehydrogenase E1 component subunit beta: AUC43_13050.
(3) [Dihydrolipoyllysine-residue acetyltransferase] S-acetyldihydrolipoyllysine <=> Acetyl-CoA + Enzyme N6-(dihydrolipoyl)lysine. Acetyl-CoA + Enzyme N6-(dihydrolipoyl)lysine <=> CoA + [Dihydrolipoyllysine-residue acetyltransferase] S-acetyldihydrolipoyllysine (R02569, EC 2.3.1.12). Catalysed by pyruvate dehydrogenase E2 component (dihydrolipoyllysine-residue acetyltransferase): AUC43_11915.
  Alternative to steps 1-3: Pyruvate => Acetyl-CoA. Pyruvate + CoA + NAD+ <=> Acetyl-CoA + CO2 + NADH + H+ (R00209, EC 1.2.1.104). Catalysed by pyruvate dehydrogenase E1 component subunit alpha: AUC43_04550; pyruvate dehydrogenase E1 component subunit beta: AUC43_13050; dihydrolipoyl dehydrogenase: AUC43_08475, AUC43_16495; pyruvate dehydrogenase E2 component (dihydrolipoyllysine-residue acetyltransferase): AUC43_11915.
(4) Enzyme N6-(dihydrolipoyl)lysine <=> Enzyme N6-(lipoyl)lysine. Enzyme N6-(dihydrolipoyl)lysine + NAD+ <=> Enzyme N6-(lipoyl)lysine + NADH + H+ (R07618, EC 1.8.1.4). Catalysed by dihydrolipoyl dehydrogenase: AUC43_08475, AUC43_16495.

Glycolysis (Embden-Meyerhof pathway), glucose => pyruvate (module M00001, partly present):
(1) alpha-D-Glucose => alpha-D-Glucose 6-phosphate. Reaction R01786 or R02189 or R09085. No gene is listed for this step.
(2) alpha-D-Glucose 6-phosphate <=> D-Fructose 6-phosphate (R13199, EC 5.3.1.9). Catalysed by transaldolase / glucose-6-phosphate isomerase: AUC43_05545.
(3) D-Fructose 6-phosphate => D-Fructose 1,6-bisphosphate. ATP + D-Fructose 6-phosphate <=> ADP + D-Fructose 1,6-bisphosphate (R00756, EC 2.7.1.11). Catalysed by 6-phosphofructokinase 1: AUC43_18760; 6-phosphofructokinase 2: AUC43_16945.
(4) D-Fructose 1,6-bisphosphate <=> Glycerone phosphate + D-Glyceraldehyde 3-phosphate. Reaction R01068 (AUC43_08885, AUC43_09630), as in step 7 of module M00003.
(5) Glycerone phosphate <=> D-Glyceraldehyde 3-phosphate. Reaction R01015 (AUC43_02010), as in step 6 of module M00003.
(6) D-Glyceraldehyde 3-phosphate <=> 3-Phospho-D-glyceroyl phosphate. Reaction R01061 (AUC43_18285), as in step 5 of module M00003.
(7) 3-Phospho-D-glyceroyl phosphate <=> 3-Phospho-D-glycerate. Reaction R01512 (pgk), as in step 4 of module M00003.
(8) 3-Phospho-D-glycerate <=> 2-Phospho-D-glycerate. Reaction R01518 (AUC43_00480, AUC43_03445), as in step 3 of module M00003.
(9) 2-Phospho-D-glycerate <=> Phosphoenolpyruvate. Reaction R00658 (eno), as in step 2 of module M00003.
(10) Phosphoenolpyruvate => Pyruvate. ATP + Pyruvate <=> ADP + Phosphoenolpyruvate (R00200, EC 2.7.1.40). Catalysed by pyruvate kinase: AUC43_00205.

Further reactions:
  alpha-D-Glucose <=> beta-D-Glucose (R01602, EC 5.1.3.3). Catalysed by aldose 1-epimerase: AUC43_05500.
  alpha-D-Glucose 6-phosphate <=> beta-D-Glucose 6-phosphate (R02739, EC 5.3.1.9). Catalysed by transaldolase / glucose-6-phosphate isomerase: AUC43_05545.
  alpha-D-Glucose 6-phosphate <=> beta-D-Fructose 6-phosphate (R02740, EC 5.3.1.9). Catalysed by transaldolase / glucose-6-phosphate isomerase: AUC43_05545.
  D-Glyceraldehyde 3-phosphate => 3-Phospho-D-glycerate. D-Glyceraldehyde 3-phosphate + NADP+ + H2O <=> 3-Phospho-D-glycerate + NADPH + H+ (R01058, EC 1.2.1.9). Catalysed by glyceraldehyde-3-phosphate dehydrogenase (NADP+): AUC43_05120.
  Pyruvate <=> Phosphoenolpyruvate. ATP + Pyruvate + H2O <=> AMP + Phosphoenolpyruvate + Orthophosphate (R00199, EC 2.7.9.2). Catalysed by pyruvate, water dikinase: AUC43_17650.
  Acetate => Acetyl-CoA. ATP + Acetate + CoA <=> AMP + Diphosphate + Acetyl-CoA (R00235, EC 6.2.1.1). Catalysed by acetyl-CoA synthetase: AUC43_14745.
  Acetaldehyde <=> Acetate. Acetaldehyde + NAD+ + H2O <=> Acetate + NADH + H+ (R00710, EC 1.2.1.3). Catalysed by aldehyde dehydrogenase (NAD+): AUC43_08560.
  Acetaldehyde <=> Acetate. Acetaldehyde + NADP+ + H2O <=> Acetate + NADPH + H+ (R00711, EC 1.2.1.-). Catalysed by aldehyde dehydrogenase: AUC43_00525.
  Ethanol <=> Acetaldehyde. Ethanol + NADP+ <=> Acetaldehyde + NADPH + H+ (R00746, EC 1.1.1.2). Catalysed by alcohol dehydrogenase (NADP+): AUC43_01265.
  D-Glucose 1-phosphate => alpha-D-Glucose. D-Glucose 1-phosphate + H2O <=> alpha-D-Glucose + Orthophosphate (R00947, EC 3.1.3.10). Catalysed by glucose-1-phosphatase: AUC43_17435.
  D-Glucose 1-phosphate <=> alpha-D-Glucose 6-phosphate (R00959, EC 5.4.2.2). Catalysed by phosphoglucomutase: AUC43_12190.

Modules complete in this genome:
  Glycolysis, core module involving three-carbon compounds (M00002)
  Gluconeogenesis, oxaloacetate => fructose-6P (M00003)
  Pyruvate oxidation, pyruvate => acetyl-CoA (M00307)
